Organism: Penicillium subrubescens. Proteins placed by automatic annotation (unreviewed entries).

Sub-pathway: UDP-alpha-D-glucuronate from UDP-alpha-D-glucose
Step 1 of 1: UDP-glucose 6-dehydrogenase (EC 1.1.1.22). Genes: PENSUB_13638 (A0A1Q5SNL9), PENSUB_9779 (A0A1Q5TC99)
  UDP-alpha-D-glucose + 2 NAD(+) + H2O = UDP-alpha-D-glucuronate + 2 NADH + 3 H(+) [RHEA:23596]

Pathway: UDP-alpha-D-glucuronate biosynthesis (nucleotide-sugar biosynthesis) in Penicillium subrubescens.
